glycine degradation

Organism: Cucumis melo
Source: MuskmelonCyc enzyme list, placed on PMN pathways by enzyme name (computationally predicted pathway/genome database)

Identifier: PWY0-1608
Pathway class: Glycine Degradation
Evidence in the reference record: experimental

Reactions in order:
1. glycine + a tetrahydrofolate + NAD+ => a 5,10-methylenetetrahydrofolate + ammonium + CO2 + NADH (EC 1.4.1.27; GCVMULTI-RXN)
   enzyme: gcv system, encoded by MELO3C021742.2
2. glycine + a 5,10-methylenetetrahydrofolate + H2O <=> L-serine + a tetrahydrofolate (EC 2.1.2.1; GLYOHMETRANS-RXN)
   enzyme: 5,10-methylenetetrahydrofolate:glycine hydroxymethyltransferase, encoded by MELO3C010431.2, MELO3C016197.2, MELO3C016200.2, MELO3C007698.2, MELO3C011107.2, MELO3C020429.2, MELO3C019443.2, MELO3C019450.2
3. L-serine => pyruvate + ammonium (EC 4.3.1.17; 4.3.1.17-RXN)
   enzyme: L-serine deaminase, encoded by MELO3C005662.2

Genes (10): MELO3C021742.2, MELO3C010431.2, MELO3C016197.2, MELO3C016200.2, MELO3C007698.2, MELO3C011107.2, MELO3C020429.2, MELO3C019443.2, MELO3C019450.2, MELO3C005662.2
